MapMan bin: Protein homeostasis > ubiquitin-proteasome system > ubiquitin-fold protein deconjugation > RUB deconjugation > COP9 signalosome complex > component CSN1
Species: Actinidia chinensis
Database: MapMan bin assignment (PLAZA 5.0)
Identifier: 19.2.3.3.1.1
Parent bin: Protein homeostasis > ubiquitin-proteasome system > ubiquitin-fold protein deconjugation > RUB deconjugation > COP9 signalosome complex

Genes assigned to this bin (2):
- Actinidia38296
- Actinidia32928
